Organism: Mus musculus (translated from human by orthology)
Evidence: text mining, prediction, high-throughput screens or automatic expansion of pathway diagrams; not curated as such by hand

Text-mined or predicted regulation:
Hmx3 (Homeobox protein HMX3) induces transcription of [this gene product] [GEREDB; PMID 9435283]
Transcription factors without a cited paper, each regulates transcription of [this gene product]: Ctbp2, Suz12 [ENCODE-proximal]; Mbd2 [ReMap, DoRothEA confidence D]

Target: Hmx1
Identifier: O70218
Protein name: Homeobox protein HMX1